Regulon: Scf00022.g3059 targets
Species: Utricularia gibba
Database: PlantRegMap
Method: promoter scan with the factor's binding motif, no further support

Genes with the motif in their promoter (630):
Scf00121.g9487, Scf00034.g4173, Scf00329.g15602, Scf00595.g19888, Scf00131.g9936, Scf00315.g15314, Scf00347.g15969, Scf00876.g22420, Scf00826.g22056, Scf00008.g1442, Scf00494.g18588, Scf00079.g7309, Scf00113.g9099, Scf00467.g18158, Scf00501.g18686, Scf00301.g15035, Scf00801.g21877, Scf00755.g21454, Scf00003.g589, Scf00968.g23026, Scf00442.g17751, Scf00123.g9605, Scf00512.g18848, Scf00001.g23, Scf00353.g16097,
Scf00108.g8881, Scf00648.g20437, Scf00007.g1314, Scf00028.g3560, Scf00164.g11223, Scf01049.g23461, Scf01158.g23989, Scf00598.g19911, Scf00012.g1924, Scf00036.g4356, Scf00013.g1953, Scf00040.g4668, Scf00398.g16975, Scf00113.g9095, Scf00295.g14898, Scf00005.g930, Scf00157.g10932, Scf00295.g14882, Scf00140.g10298, Scf00078.g7246, Scf00833.g22107, Scf00192.g12054, Scf00057.g5963, Scf00009.g1581, Scf00031.g3907,
Scf00597.g19902, Scf00302.g15045, Scf00158.g10938, Scf00436.g17651, Scf00149.g10601, Scf00892.g22535, Scf00153.g10758, Scf00948.g22891, Scf00020.g2843, Scf00014.g2068, Scf01049.g23462, Scf02181.g25704, Scf00018.g2632, Scf01611.g25126, Scf00013.g2004, ctg23892.g27533, Scf00049.g5350, Scf00013.g2028, Scf00936.g22816, Scf00225.g13108, Scf00294.g14859, Scf00125.g9682, Scf01615.g25135, Scf00066.g6561, Scf00762.g21518,
Scf01003.g23211, Scf00275.g14402, Scf00935.g22810, Scf00555.g19399, Scf00532.g19095, Scf00169.g11357, Scf00423.g17423, Scf00384.g16715, Scf00200.g12352, Scf00041.g4725, Scf00694.g20872, Scf00156.g10862, Scf00193.g12088, Scf00003.g635, Scf02098.g25638, Scf00475.g18282, Scf00644.g20404, Scf00488.g18514, Scf02898.g26053, Scf00076.g7134, Scf00528.g19047, Scf00321.g15429, Scf00288.g14730, Scf00017.g2416, Scf00156.g10861,
Scf00140.g10297, Scf00277.g14441, Scf00568.g19561, Scf00057.g6001, Scf00007.g1313, Scf00689.g20823, Scf01615.g25137, Scf00318.g15365, Scf00177.g11599, Scf00260.g14031, Scf00132.g10001, Scf00022.g2983, Scf00693.g20865, Scf00935.g22812, Scf00270.g14284, Scf00099.g8395, Scf00271.g14292, Scf00113.g9096, Scf00147.g10519, Scf00851.g22256, ctg10280.g26616, Scf00062.g6319, Scf00016.g2349, Scf00514.g18891, Scf03196.g26154,
Scf00334.g15688, Scf00080.g7362, Scf00025.g3318, Scf00908.g22647, Scf00089.g7891, Scf00744.g21358, Scf00843.g22183, ctg17984.g27243, Scf00037.g4403, ctg15648.g27081, Scf02957.g26078, Scf02416.g25840, Scf00011.g1760, Scf01321.g24504, Scf00191.g12017, Scf00102.g8555, Scf00495.g18606, Scf00077.g7164, Scf00088.g7833, Scf00116.g9229, Scf00342.g15872, Scf00001.g165, Scf00019.g2679, Scf00001.g164, Scf01431.g24796,
Scf00247.g13715, Scf00262.g14090, Scf01215.g24193, Scf00361.g16259, Scf00135.g10104, Scf00265.g14152, Scf00290.g14788, Scf01936.g25501, Scf00112.g9050, Scf00159.g10987, Scf00180.g11682, Scf00132.g9971, Scf00351.g16056, Scf00204.g12484, Scf01411.g24743, Scf00260.g14030, Scf00050.g5430, Scf01151.g23956, Scf00215.g12841, Scf00046.g5174, Scf00151.g10708, Scf01218.g24203, Scf00770.g21605, Scf00905.g22624, Scf00001.g8,
Scf00001.g222, Scf00016.g2298, Scf00088.g7810, Scf00003.g727, Scf00243.g13613, Scf00377.g16563, Scf00018.g2570, Scf00400.g17004, Scf04339.g26432, Scf00357.g16182, Scf00103.g8626, Scf00041.g4765, Scf00254.g13905, ctg17818.g27232, Scf01403.g24727, Scf00054.g5735, Scf00053.g5714, Scf00923.g22749, Scf00085.g7643, Scf00207.g12592, Scf00398.g16968, Scf00488.g18501, Scf00695.g20892, Scf00598.g19919, Scf00493.g18567,
Scf00034.g4167, Scf00069.g6775, Scf00278.g14478, Scf00020.g2802, Scf02006.g25563, Scf01007.g23223, Scf00869.g22371, Scf00009.g1535, Scf00215.g12822, Scf00333.g15668, Scf00052.g5625, Scf00003.g726, Scf00101.g8529, Scf00123.g9604, Scf01474.g24893, Scf00004.g801, Scf00049.g5411, Scf00608.g20038, Scf00782.g21711, Scf00314.g15274, Scf00157.g10926, Scf00281.g14553, Scf00058.g6053, Scf00588.g19820, Scf00295.g14899,
Scf00041.g4710, Scf00731.g21235, Scf00196.g12188, Scf00001.g192, Scf00035.g4252, Scf03117.g26130, Scf00149.g10627, Scf00461.g18075, Scf00204.g12483, Scf00001.g43, Scf00826.g22057, Scf00801.g21878, Scf00027.g3444, Scf00088.g7791, Scf01302.g24444, Scf00663.g20599, Scf00377.g16558, Scf00286.g14676, Scf00015.g2241, Scf00016.g2350, Scf00130.g9903, Scf00029.g3663, Scf00057.g5981, Scf00394.g16895, Scf01190.g24106,
Scf00109.g8916, Scf04191.g26391, Scf00022.g3073, Scf00094.g8163, Scf00117.g9298, Scf00635.g20302, Scf03731.g26280, Scf00160.g11020, Scf00264.g14107, Scf00037.g4421, Scf00002.g440, Scf02408.g25839, Scf00014.g2130, Scf00334.g15707, Scf00573.g19632, Scf00041.g4726, Scf00024.g3213, Scf00001.g57, Scf00423.g17424, Scf00079.g7269, Scf00296.g14905, Scf00036.g4345, Scf00130.g9914, Scf01701.g25249, Scf00001.g308,
Scf00089.g7864, Scf00127.g9783, Scf00018.g2594, Scf00062.g6322, Scf00001.g67, Scf00044.g5003, Scf00341.g15852, Scf02055.g25598, Scf00562.g19479, Scf00011.g1799, Scf00161.g11108, Scf00172.g11476, Scf02830.g26025, Scf01733.g25288, Scf00397.g16944, Scf00343.g15896, Scf00301.g15021, Scf00003.g643, Scf00155.g10809, Scf00657.g20547, Scf00045.g5108, Scf00215.g12840, Scf00213.g12762, Scf01235.g24259, Scf01973.g25536,
Scf02898.g26054, Scf00469.g18185, Scf00132.g9984, Scf01341.g24568, Scf00118.g9383, Scf00301.g15022, Scf00272.g14340, Scf00156.g10875, Scf00475.g18281, Scf00036.g4304, Scf00650.g20464, Scf00281.g14572, Scf00057.g5964, Scf00110.g8974, Scf00899.g22585, Scf00886.g22491, Scf01546.g25031, Scf00095.g8188, Scf00037.g4429, Scf00052.g5632, Scf00094.g8139, Scf00031.g3840, Scf00015.g2218, Scf00010.g1648, Scf00210.g12660,
Scf01212.g24186, Scf03137.g26137, Scf00127.g9784, Scf00841.g22165, Scf00054.g5750, Scf00948.g22890, Scf00028.g3566, Scf00297.g14934, Scf00181.g11711, Scf00282.g14582, Scf00020.g2770, Scf00015.g2156, Scf01631.g25157, Scf00057.g5950, Scf00160.g11024, Scf00222.g13057, Scf00132.g9970, Scf00046.g5173, Scf00298.g14974, Scf00482.g18374, Scf00102.g8575, Scf00028.g3561, Scf00516.g18917, Scf00038.g4476, Scf00005.g969,
Scf00093.g8112, Scf00368.g16404, Scf00358.g16216, Scf00005.g970, Scf00524.g19013, Scf00092.g8035, Scf00462.g18094, Scf00284.g14634, Scf00166.g11270, Scf00139.g10239, Scf00029.g3738, Scf00064.g6428, Scf01271.g24365, Scf00050.g5429, Scf00215.g12821, Scf01348.g24584, Scf00312.g15230, Scf00090.g7912, Scf00799.g21852, Scf00193.g12096, Scf00011.g1752, Scf00781.g21700, Scf00601.g19961, Scf00064.g6461, Scf00459.g18048,
Scf00506.g18772, ctg10190.g26611, Scf00504.g18717, Scf00003.g622, Scf00318.g15370, Scf00193.g12089, Scf00119.g9397, Scf00078.g7234, Scf00583.g19760, Scf00583.g19757, Scf00037.g4395, Scf00047.g5207, Scf00314.g15285, Scf00001.g193, Scf00045.g5098, ctg35296.g27948, ctg21847.g27453, Scf01244.g24286, Scf00198.g12259, Scf00103.g8602, Scf00728.g21204, Scf00277.g14453, Scf00234.g13399, Scf00669.g20665, Scf01122.g23814,
Scf00003.g725, Scf00001.g181, Scf00186.g11850, Scf00520.g18973, Scf00010.g1661, Scf00599.g19931, Scf01122.g23815, Scf00817.g21994, ctg09962.g26580, Scf00181.g11715, Scf00001.g4, Scf00306.g15138, Scf00080.g7337, Scf01235.g24258, Scf00126.g9728, Scf00554.g19393, Scf00045.g5099, Scf00012.g1841, Scf00197.g12245, Scf00392.g16854, Scf00515.g18894, Scf00253.g13872, Scf02237.g25733, Scf00003.g644, Scf00801.g21880,
Scf00910.g22661, Scf00208.g12616, Scf00150.g10658, Scf00078.g7245, Scf00138.g10195, Scf00887.g22496, Scf00161.g11095, Scf00735.g21273, Scf00125.g9667, Scf00130.g9880, Scf01726.g25279, Scf00162.g11110, Scf00198.g12260, Scf00648.g20443, Scf00025.g3326, Scf00001.g111, Scf00817.g21997, Scf00066.g6569, Scf00045.g5093, Scf00588.g19819, Scf00190.g11992, Scf00798.g21847, Scf00638.g20325, Scf02640.g25953, Scf00358.g16193,
Scf00045.g5113, Scf00131.g9952, Scf00515.g18897, Scf00838.g22136, Scf00532.g19100, Scf00377.g16559, Scf00090.g7898, Scf00354.g16138, Scf01231.g24244, Scf00314.g15273, Scf00019.g2731, Scf00950.g22902, Scf00029.g3659, Scf00173.g11509, Scf00032.g3959, Scf00150.g10653, Scf00113.g9124, Scf00062.g6310, Scf00091.g7968, Scf01135.g23870, Scf01029.g23351, Scf00548.g19327, Scf00037.g4394, Scf00031.g3849, Scf00019.g2646,
Scf00287.g14707, Scf00027.g3460, Scf00183.g11752, Scf01057.g23498, Scf00718.g21102, Scf01050.g23471, Scf00124.g9619, Scf00225.g13113, Scf00095.g8202, Scf00027.g3461, Scf00125.g9672, Scf03333.g26194, Scf00123.g9617, Scf00449.g17873, Scf00562.g19478, Scf00048.g5336, Scf00023.g3095, Scf01001.g23195, Scf00168.g11346, Scf00047.g5256, Scf00044.g5019, Scf00334.g15687, Scf00004.g800, Scf00487.g18482, Scf00092.g8019,
Scf00068.g6696, Scf00711.g21052, Scf00075.g7025, Scf00040.g4667, Scf00629.g20235, ctg09912.g26570, Scf00051.g5534, Scf00028.g3549, Scf00747.g21385, Scf00148.g10551, Scf00310.g15217, Scf00697.g20913, ctg12580.g26840, Scf00301.g15034, Scf00206.g12544, Scf00235.g13416, Scf00107.g8804, Scf00095.g8189, Scf00129.g9831, Scf00177.g11571, Scf00077.g7146, Scf00071.g6837, Scf00074.g7020, Scf00010.g1611, Scf00023.g3116,
Scf00111.g8996, Scf00169.g11361, Scf00306.g15137, Scf00055.g5797, Scf00541.g19239, Scf00029.g3743, Scf00783.g21718, Scf00023.g3094, Scf00623.g20168, Scf00389.g16792, Scf00105.g8714, Scf00142.g10335, Scf00080.g7363, Scf00564.g19515, Scf00173.g11510, Scf00483.g18408, Scf00487.g18472, Scf00033.g4076, Scf01302.g24445, Scf00028.g3550, Scf00254.g13904, Scf00157.g10920, Scf02760.g26001, Scf00202.g12399, Scf01124.g23822,
Scf00184.g11770, Scf00321.g15428, Scf00080.g7327, Scf00003.g642, Scf00038.g4493, Scf00096.g8267, Scf01360.g24614, Scf00382.g16676, Scf00088.g7806, Scf00001.g252, Scf01482.g24904, Scf00130.g9884, Scf00092.g8036, Scf00357.g16190, ctg10345.g26620, Scf00177.g11576, Scf00687.g20803, Scf00112.g9062, Scf00116.g9273, Scf00226.g13157, Scf00166.g11271, Scf00442.g17754, Scf00170.g11394, Scf00891.g22527, Scf00114.g9137,
Scf00517.g18922, Scf00116.g9272, Scf00418.g17346, Scf00461.g18077, Scf00453.g17936, Scf00078.g7247, Scf00670.g20679, Scf00011.g1761, Scf00160.g11060, Scf00059.g6103, Scf01275.g24377, Scf01994.g25555, Scf00014.g2106, Scf01501.g24946, Scf00275.g14399, Scf00147.g10508, Scf01100.g23724, Scf00261.g14054, Scf00288.g14716, Scf00451.g17897, Scf00009.g1487, Scf01424.g24784, Scf00467.g18161, Scf02208.g25714, Scf01435.g24811,
Scf00035.g4270, Scf00516.g18916, Scf00087.g7740, Scf00367.g16364, Scf00001.g9, Scf00132.g9972, Scf00889.g22509, Scf00891.g22528, Scf00297.g14965, Scf00952.g22920, Scf02914.g26058, Scf00029.g3737, Scf00105.g8724, Scf00651.g20477, Scf00061.g6276, Scf00089.g7865, Scf00191.g12014, Scf00252.g13823, Scf00598.g19912, Scf00230.g13291, Scf00024.g3179, Scf00399.g16984, Scf00045.g5109, Scf00257.g13956, Scf00053.g5715,
Scf01550.g25040, Scf00282.g14594, Scf00670.g20680, Scf01007.g23228, Scf00032.g4007
